L-proline biosynthesis in Siansivirga zeaxanthinifaciens CC-SAMT-1

Class: Amino-acid biosynthesis. Proteins placed by automatic annotation (unreviewed entries).

Sub-pathway: L-glutamate 5-semialdehyde from L-glutamate
Step 1 of 2: glutamate 5-kinase (EC 2.7.2.11). Genes: proB (AW14_06020, A0A0C5VW11), proB (AW14_09535, A0A0C5WC16)
  L-glutamate + ATP = L-glutamyl 5-phosphate + ADP [RHEA:14877]
Step 2 of 2: glutamate-5-semialdehyde dehydrogenase (EC 1.2.1.41). Genes: proA (AW14_09540, A0A0C5W9L5), proA (AW14_06015, A0A0C5WKI5)
  L-glutamate 5-semialdehyde + phosphate + NADP(+) = L-glutamyl 5-phosphate + NADPH + H(+) [RHEA:19541]

Sub-pathway: L-proline from L-glutamate 5-semialdehyde
Step 1 of 1: pyrroline-5-carboxylate reductase (EC 1.5.1.2). Genes: proC (AW14_09530, A0A0C5VXJ4), proC (AW14_06005, A0A0C5W802)
  L-proline + NAD(+) = (S)-1-pyrroline-5-carboxylate + NADH + 2 H(+) [RHEA:14105]
  L-proline + NADP(+) = (S)-1-pyrroline-5-carboxylate + NADPH + 2 H(+) [RHEA:14109]

Not placed at a step:
Other members. Genes: rocD (AW14_10350, A0A0C5WFJ7)
